Regulon: ORGLA03G0387300 targets (part 5 of 14)
Species: Oryza glaberrima
Database: PlantRegMap

Genes with the motif in their promoter, continued:
EPlOGLG00000026316, ORGLA05G0153400, ORGLA05G0169000, EPlOGLG00000025336, ORGLA09G0116500, ORGLA05G0023400, ORGLA04G0089700, ORGLA12G0174800, ORGLA08G0227100, ORGLA06G0182900, ORGLA03G0014900, ORGLA10G0083000, ORGLA12G0131100, ORGLA03G0058800, ORGLA09G0119900, ORGLA10G0074000, ORGLA04G0242500, ORGLA02G0069500, ORGLA11G0175700, ORGLA03G0210500, EPlOGLG00000019880, ORGLA04G0235100, ORGLA04G0256200, ORGLA03G0118800, ORGLA08G0078500,
EPlOGLG00000038142, ORGLA06G0219200, ORGLA03G0271100, ORGLA05G0226700, EPlOGLG00000031679, ORGLA12G0008600, ORGLA11G0200900, ORGLA12G0173700, ORGLA02G0064100, ORGLA02G0158600, ORGLA05G0079700, ORGLA02G0225100, ORGLA08G0154800, ORGLA09G0063300, ORGLA01G0095200, ORGLA07G0184000, ORGLA01G0275500, ORGLA07G0178700, ORGLA08G0132400, ORGLA11G0215100, ORGLA03G0416300, ORGLA06G0106500, EPlOGLG00000021146, EPlOGLG00000003807, ORGLA03G0225500,
ORGLA11G0150200, ORGLA03G0102900, EPlOGLG00000010111, ORGLA05G0112100, ORGLA08G0028200, ORGLA06G0204900, ORGLA01G0090100, ORGLA06G0132900, ORGLA04G0070900, EPlOGLG00000035647, ORGLA03G0111800, ORGLA01G0052500, ORGLA11G0188400, ORGLA08G0058400, ORGLA12G0186800, ORGLA01G0171100, EPlOGLG00000016847, ORGLA02G0234300, ORGLA12G0025400, ORGLA03G0104400, ORGLA05G0224400, EPlOGLG00000028475, ORGLA02G0285600, EPlOGLG00000020029, ORGLA10G0000600,
ORGLA06G0056500, ORGLA05G0031500, ORGLA03G0381200, ORGLA07G0256400, ORGLA01G0209700, ORGLA07G0209800, ORGLA12G0101600, EPlOGLG00000004077, ORGLA05G0157600, ORGLA09G0034700, ORGLA09G0100200, ORGLA02G0167200, ORGLA05G0015300, ORGLA02G0201400, ORGLA10G0050700, EPlOGLG00000020124, ORGLA01G0211200, ORGLA05G0202400, ORGLA06G0033800, ORGLA01G0269500, ORGLA09G0040100, ORGLA08G0191200, ORGLA05G0159100, ORGLA05G0216400, ORGLA06G0169500,
ORGLA01G0357200, EPlOGLG00000018793, ORGLA03G0214900, EPlOGLG00000039367, ORGLA04G0003400, EPlOGLG00000035590, ORGLA01G0013900, ORGLA03G0101900, EPlOGLG00000003767, ORGLA06G0228900, ORGLA01G0003000, EPlOGLG00000021199, EPlOGLG00000029778, ORGLA09G0060400, EPlOGLG00000039274, ORGLA05G0173900, ORGLA12G0002000, ORGLA10G0127400, ORGLA04G0194100, ORGLA09G0137800, ORGLA05G0240300, ORGLA09G0011200, ORGLA05G0135700, ORGLA08G0126700, ORGLA08G0153700,
EPlOGLG00000034063, EPlOGLG00000035024, ORGLA06G0286300, ORGLA03G0159500, ORGLA04G0162500, ORGLA06G0120200, ORGLA10G0046700, ORGLA10G0085100, ORGLA03G0285700, ORGLA08G0032600, ORGLA07G0157900, EPlOGLG00000017718, ORGLA02G0123200, ORGLA02G0283300, ORGLA11G0070100, EPlOGLG00000029633, EPlOGLG00000007233, ORGLA01G0408100, EPlOGLG00000035629, ORGLA03G0275400, ORGLA08G0184000, ORGLA02G0285900, ORGLA06G0197300, ORGLA02G0249500, ORGLA02G0307100,
ORGLA06G0024200, ORGLA03G0193400, ORGLA03G0410000, ORGLA01G0036100, ORGLA01G0354000, ORGLA02G0075300, ORGLA10G0059000, ORGLA07G0128600, ORGLA06G0242200, ORGLA10G0078000, ORGLA08G0178500, EPlOGLG00000018603, ORGLA09G0095700, EPlOGLG00000020155, EPlOGLG00000028645, ORGLA03G0384100, ORGLA07G0134200, ORGLA07G0058500, EPlOGLG00000020040, ORGLA03G0329200, ORGLA03G0168600, ORGLA04G0187500, EPlOGLG00000032234, EPlOGLG00000003751, ORGLA09G0176300,
ORGLA10G0100200, ORGLA02G0014800, ORGLA03G0062100, ORGLA12G0116900, EPlOGLG00000018496, EPlOGLG00000026986, ORGLA06G0068900, EPlOGLG00000010824, ORGLA05G0215100, ORGLA01G0317400, ORGLA06G0102600, ORGLA09G0159400, EPlOGLG00000035880, ORGLA05G0160000, ORGLA07G0061400, ORGLA08G0017900, ORGLA01G0350400, ORGLA10G0003600, ORGLA03G0104900, ORGLA05G0195100, ORGLA05G0043500, ORGLA01G0271300, ORGLA01G0293200, ORGLA09G0152100, ORGLA08G0147300,
EPlOGLG00000035625, ORGLA02G0042200, EPlOGLG00000008471, ORGLA07G0262900, ORGLA12G0089000, EPlOGLG00000024419, EPlOGLG00000015438, ORGLA07G0017000, ORGLA08G0097200, EPlOGLG00000031718, EPlOGLG00000005577, EPlOGLG00000033553, ORGLA08G0005900, EPlOGLG00000038206, EPlOGLG00000002308, ORGLA03G0105500, ORGLA04G0149300, ORGLA06G0158900, ORGLA07G0153700, ORGLA01G0314500, ORGLA10G0047900, ORGLA06G0156500, ORGLA02G0062100, EPlOGLG00000015379, ORGLA02G0295100,
EPlOGLG00000023802, ORGLA03G0285200, ORGLA03G0320900, ORGLA11G0171700, ORGLA10G0021100, ORGLA01G0125600, ORGLA03G0211000, EPlOGLG00000027929, ORGLA11G0056300, ORGLA01G0056700, EPlOGLG00000037371, ORGLA04G0054000, EPlOGLG00000029425, ORGLA08G0235400, EPlOGLG00000033585, EPlOGLG00000000050, ORGLA04G0252200, EPlOGLG00000032373, ORGLA12G0207700, EPlOGLG00000025440, ORGLA11G0162100, ORGLA03G0163300, ORGLA06G0031300, ORGLA01G0224900, ORGLA03G0283100,
ORGLA12G0040700, ORGLA01G0064700, ORGLA01G0262500, EPlOGLG00000028905, EPlOGLG00000000977, ORGLA12G0027700, ORGLA01G0129500, Ogl12g0021P10_5, ORGLA07G0125100, ORGLA11G0031500, ORGLA01G0025500, ORGLA03G0389800, ORGLA04G0105400, ORGLA02G0090700, ORGLA12G0145800, ORGLA07G0210000, EPlOGLG00000031837, ORGLA08G0026500, ORGLA01G0279500, ORGLA02G0309100, ORGLA04G0021600, ORGLA08G0019000, ORGLA06G0109700, ORGLA01G0212000, ORGLA07G0238900,
ORGLA01G0003300, ORGLA05G0166500, ORGLA01G0309400, ORGLA09G0142100, ORGLA01G0287900, ORGLA06G0015800, EPlOGLG00000020401, ORGLA01G0154200, EPlOGLG00000020054, ORGLA03G0261200, ORGLA05G0187200, ORGLA05G0114200, ORGLA02G0342500, ORGLA02G0020400, ORGLA03G0236500, ORGLA12G0081600, ORGLA04G0277700, ORGLA11G0218100, ORGLA05G0107600, ORGLA01G0308200, ORGLA01G0190400, ORGLA02G0289300, EPlOGLG00000000725, ORGLA05G0082500, ORGLA06G0120100,
ORGLA05G0037900, ORGLA03G0389100, ORGLA03G0134300, ORGLA06G0223000, ORGLA05G0045700, ORGLA05G0231200, ORGLA03G0159100, ORGLA03G0300300, ORGLA01G0027800, ORGLA03G0382400, EPlOGLG00000020481, EPlOGLG00000017376, ORGLA01G0304500, ORGLA02G0058800, ORGLA02G0149300, ORGLA04G0263700, EPlOGLG00000011970, ORGLA06G0114200, ORGLA04G0118900, ORGLA12G0185800, ORGLA06G0024100, ORGLA07G0210300, ORGLA03G0109800, ORGLA02G0353900, EPlOGLG00000009362,
ORGLA06G0052200, ORGLA07G0224900, ORGLA11G0091400, ORGLA01G0226700, EPlOGLG00000027394, ORGLA12G0053300, ORGLA05G0158400, EPlOGLG00000033810, ORGLA09G0005200, ORGLA01G0300800, ORGLA10G0015900, ORGLA05G0198500, ORGLA01G0347700, ORGLA06G0071500, EPlOGLG00000012207, ORGLA10G0046500, ORGLA03G0019200, ORGLA09G0062200, EPlOGLG00000009933, RBCS, ORGLA04G0216600, ORGLA05G0130900, ORGLA02G0073300, EPlOGLG00000018105, ORGLA04G0144000,
ORGLA01G0206800, ORGLA04G0096600, ORGLA07G0055900, ORGLA09G0095100, ORGLA06G0223700, ORGLA04G0072600, ORGLA06G0062700, ORGLA01G0256800, ORGLA07G0000700, ORGLA09G0083100, ORGLA08G0070700, ORGLA11G0157500, ORGLA06G0178000, ORGLA11G0155800, EPlOGLG00000012192, ORGLA01G0092900, ORGLA02G0145300, ORGLA11G0218300, EPlOGLG00000002496, ORGLA02G0081800, EPlOGLG00000034570, ORGLA03G0078600, ORGLA09G0108300, EPlOGLG00000025464, ORGLA11G0080900,
ORGLA07G0086500, ORGLA03G0349300, ORGLA09G0005300, ORGLA11G0124900, EPlOGLG00000013346, ORGLA07G0181200, ORGLA10G0127500, ORGLA02G0280800, ORGLA07G0206000, ORGLA05G0174600, EPlOGLG00000017440, ORGLA03G0098800, ORGLA01G0301100, EPlOGLG00000035313, ORGLA01G0078700, ORGLA04G0246300, ORGLA04G0122700, ORGLA05G0038300, ORGLA12G0170500, ORGLA02G0273600, ORGLA10G0025500, ORGLA08G0087600, ORGLA10G0139200, ORGLA06G0217500, EPlOGLG00000026667,
ORGLA04G0116800, EPlOGLG00000026814, ORGLA06G0182600, ORGLA05G0133400, EPlOGLG00000031021, ORGLA03G0048100, EPlOGLG00000007217, ORGLA08G0139700, ORGLA02G0127600, EPlOGLG00000038508, ORGLA03G0191300, EPlOGLG00000027017, ORGLA06G0158800, ORGLA02G0345200, ORGLA02G0289400, EPlOGLG00000002837, EPlOGLG00000004456, ORGLA08G0234400, ORGLA05G0069800, ORGLA01G0392000, ORGLA12G0061800, ORGLA03G0329900, ORGLA01G0156600, ORGLA05G0232400, ORGLA10G0021000,
EPlOGLG00000024571, ORGLA03G0228300, EPlOGLG00000020344, ORGLA01G0407700, ORGLA04G0229400, EPlOGLG00000029757, ORGLA01G0001400, ORGLA07G0088700, ORGLA06G0003500, ORGLA09G0066400, ORGLA05G0143800, ORGLA08G0229800, ORGLA07G0075700, ORGLA06G0139200, ORGLA03G0152800, EPlOGLG00000034233, ORGLA05G0037200, ORGLA07G0268600, EPlOGLG00000012290, ORGLA07G0149200, ORGLA06G0004900, ORGLA11G0030500, ORGLA06G0220000, ORGLA03G0237400, ORGLA07G0191400,
EPlOGLG00000001854, ORGLA04G0102500, ORGLA02G0119000, ORGLA06G0039500, ORGLA07G0217300, EPlOGLG00000028022, ORGLA05G0116400, ORGLA10G0144400, EPlOGLG00000026991, ORGLA10G0077700, ORGLA07G0263900, ORGLA01G0306400, ORGLA07G0071100, EPlOGLG00000018740, ORGLA01G0024800, ORGLA06G0211300, ORGLA02G0058500, ORGLA07G0235500, ORGLA02G0163700, EPlOGLG00000039497, ORGLA05G0168000, EPlOGLG00000018058, ORGLA02G0063200, EPlOGLG00000014491, EPlOGLG00000030152,
ORGLA03G0269200, ORGLA10G0126200, ORGLA03G0111900, ORGLA12G0120600, ORGLA10G0089200, ORGLA01G0315300, EPlOGLG00000023681, ORGLA03G0159000, ORGLA04G0252500, EPlOGLG00000020280, EPlOGLG00000020959, EPlOGLG00000014919, ORGLA01G0020900, ORGLA03G0290300, ORGLA09G0144400, ORGLA04G0182700, ORGLA04G0047800, ORGLA06G0152800, ORGLA01G0182300, EPlOGLG00000013051, EPlOGLG00000034567, ORGLA04G0149400, ORGLA12G0202000, ORGLA03G0145800, EPlOGLG00000033452,
ORGLA02G0016200, ORGLA01G0273000, ORGLA06G0166100, ORGLA02G0309900, ORGLA04G0051900, ORGLA03G0140100, ORGLA10G0133300, EPlOGLG00000032705, ORGLA09G0007400, ORGLA08G0178100, EPlOGLG00000021305, ORGLA04G0029400, ORGLA01G0302900, ORGLA11G0032800, ORGLA04G0004900, ORGLA04G0060000, ORGLA11G0061300, ORGLA05G0160100, ORGLA02G0011800, ORGLA05G0063800, ORGLA07G0060400, ORGLA06G0076300, ORGLA06G0120800, ORGLA06G0144800, ORGLA03G0413100,
ORGLA10G0132500, ORGLA10G0138900, EPlOGLG00000041001, ORGLA06G0175700, ORGLA01G0413100, ORGLA03G0240200, EPlOGLG00000024496, ORGLA08G0174600, ORGLA04G0055500, ORGLA04G0246900, EPlOGLG00000030943, ORGLA06G0100800, ORGLA06G0205400, ORGLA04G0165700, ORGLA10G0029800, ORGLA06G0039100, ORGLA01G0356600, ORGLA08G0078300, ORGLA04G0154300, ORGLA09G0077200, EPlOGLG00000017152, EPlOGLG00000038663, EPlOGLG00000033397, ORGLA03G0213700, ORGLA10G0017800,
ORGLA04G0277100, ORGLA06G0149400, ORGLA03G0138200, EPlOGLG00000038858, ORGLA05G0142500, ORGLA10G0099700, ORGLA08G0209600, EPlOGLG00000038505, ORGLA06G0234600, ORGLA04G0107900, ORGLA07G0016300, ORGLA10G0092500, ORGLA10G0018400, ORGLA02G0049600, EPlOGLG00000015681, ORGLA01G0177100, ORGLA09G0134500, ORGLA07G0009400, ORGLA03G0278400, EPlOGLG00000018605, ORGLA02G0051300, EPlOGLG00000019940, ORGLA06G0140200, ORGLA08G0186100, ORGLA11G0081500,
ORGLA04G0007700, ORGLA01G0394000, ORGLA02G0052000, ORGLA02G0247400, ORGLA02G0080300, ORGLA05G0064500, ORGLA03G0131400, ORGLA04G0137600, EPlOGLG00000032302, ORGLA06G0008600, ORGLA02G0264400, ORGLA06G0249600, ORGLA05G0192600, ORGLA02G0065700, ORGLA11G0169500, ORGLA06G0209100, ORGLA04G0175400, ORGLA04G0220100, ORGLA11G0152900, ORGLA08G0017200, ORGLA09G0181000, ORGLA05G0048300, ORGLA03G0085100, ORGLA07G0186600, ORGLA03G0060200,
ORGLA07G0168400, ORGLA05G0131400, ORGLA03G0100500, ORGLA08G0146000, ORGLA08G0079900, ORGLA03G0216200, ORGLA12G0017600, ORGLA01G0073900, ORGLA04G0178200, ORGLA02G0007400, ORGLA09G0105900, EPlOGLG00000015266, ORGLA01G0100800, ORGLA03G0246000, ORGLA01G0093000, ORGLA01G0092200, ORGLA06G0091000, ORGLA01G0219800, EPlOGLG00000022744, ORGLA12G0135300, ORGLA04G0049000, ORGLA03G0256600, ORGLA03G0027400, EPlOGLG00000001716, ORGLA01G0378700,
ORGLA06G0189400, EPlOGLG00000032216, ORGLA10G0014300, ORGLA04G0145800, ORGLA11G0186800, ORGLA02G0041000, ORGLA03G0300200, EPlOGLG00000003743, ORGLA01G0000300, ORGLA11G0171100, ORGLA03G0337900, ORGLA08G0049400, EPlOGLG00000001903, ORGLA06G0166300, ORGLA01G0336800, ORGLA10G0012100, EPlOGLG00000008394, EPlOGLG00000020689, EPlOGLG00000026821, ORGLA03G0323500, EPlOGLG00000017773, EPlOGLG00000001814, ORGLA08G0184600, ORGLA03G0012400, ORGLA12G0009300,
EPlOGLG00000020230, ORGLA11G0117300, ORGLA12G0197400, ORGLA06G0190400, EPlOGLG00000005196, ORGLA06G0085000, ORGLA02G0312200, EPlOGLG00000024179, ORGLA05G0191600, ORGLA08G0078400, EPlOGLG00000030994, ORGLA12G0021900, ORGLA08G0131900, EPlOGLG00000032342, ORGLA04G0180300, EPlOGLG00000003482, ORGLA02G0060400, ORGLA05G0207300, ORGLA10G0167200, EPlOGLG00000024947, ORGLA07G0112700, EPlOGLG00000037136, EPlOGLG00000021594, ORGLA02G0155200, ORGLA03G0333700,
EPlOGLG00000033821, EPlOGLG00000031793, ORGLA02G0267700, EPlOGLG00000023218, ORGLA07G0160300, ORGLA01G0153000, ORGLA12G0054000, ORGLA12G0128500, ORGLA02G0211500, ORGLA04G0078500, ORGLA08G0025600, ORGLA12G0131300, ORGLA06G0049800, EPlOGLG00000039434, ORGLA02G0170600, ORGLA01G0098900, ORGLA06G0243800, ORGLA03G0380500, ORGLA03G0050100, EPlOGLG00000007420, ORGLA04G0042700, ORGLA06G0285800, ORGLA12G0124300, EPlOGLG00000012456, ORGLA11G0183500,
ORGLA01G0296200, EPlOGLG00000018325, EPlOGLG00000007509, ORGLA01G0327700, EPlOGLG00000001874, ORGLA03G0162900, ORGLA10G0059800, ORGLA09G0022400, ORGLA03G0413000, ORGLA07G0019600, ORGLA03G0383100, ORGLA01G0062100, ORGLA04G0259800, ORGLA08G0004400, ORGLA11G0100500, ORGLA11G0145300, ORGLA03G0078300, ORGLA02G0309400, EPlOGLG00000004153, EPlOGLG00000001995, ORGLA11G0160300, ORGLA02G0122700, EPlOGLG00000008535, EPlOGLG00000007093, EPlOGLG00000034670,
ORGLA06G0191400, ORGLA08G0014700, ORGLA03G0079100, ORGLA05G0238000, ORGLA12G0096200, EPlOGLG00000011417, ORGLA02G0296300, ORGLA06G0195900, ORGLA02G0046300, ORGLA02G0154100, ORGLA06G0150300, ORGLA02G0002900, ORGLA01G0066200, ORGLA06G0196400, ORGLA03G0283900, EPlOGLG00000030339, EPlOGLG00000038175, ORGLA01G0163300, ORGLA04G0009200, ORGLA09G0175200, ORGLA06G0163700, ORGLA06G0046100, ORGLA02G0302500, ORGLA03G0380200, EPlOGLG00000038529,
ORGLA11G0022300, ORGLA11G0149200, ORGLA06G0037700, ORGLA05G0168900, ORGLA05G0239300, ORGLA03G0375500, ORGLA08G0166500, ORGLA05G0057200, ORGLA01G0158800, ORGLA03G0073100, ORGLA11G0063000, ORGLA05G0239100, EPlOGLG00000021379, ORGLA09G0108600, ORGLA09G0054500, ORGLA02G0007100, ORGLA04G0133300, ORGLA09G0102600, ORGLA07G0103400, ORGLA01G0245400, ORGLA04G0160400, ORGLA09G0144600, ORGLA09G0141900, EPlOGLG00000024009, ORGLA12G0168900,
EPlOGLG00000003871, ORGLA11G0131500, ORGLA10G0083900, ORGLA08G0087700, EPlOGLG00000015279, ORGLA05G0147500, ORGLA03G0197100, ORGLA06G0280200, ORGLA03G0218600, ORGLA12G0008300, ORGLA02G0070800, ORGLA04G0139900, ORGLA02G0006700, ORGLA08G0171000, ORGLA08G0022400, ORGLA08G0151400, ORGLA01G0077900, EPlOGLG00000034220, ORGLA01G0001900, ORGLA02G0254600, ORGLA11G0131900, EPlOGLG00000020432, ORGLA12G0089500, ORGLA06G0128600, ORGLA05G0241500,
EPlOGLG00000040997, ORGLA03G0174200, EPlOGLG00000019832, ORGLA12G0135600, EPlOGLG00000031590, ORGLA07G0043500, EPlOGLG00000010665, ORGLA11G0038000, ORGLA04G0171900, EPlOGLG00000041025, ORGLA04G0032900, ORGLA08G0048900, EPlOGLG00000038489, ORGLA07G0249900, ORGLA07G0168500, ORGLA06G0152400, ORGLA09G0134200, EPlOGLG00000010261, EPlOGLG00000038211, EPlOGLG00000007902, EPlOGLG00000038241, ORGLA12G0125600, ORGLA06G0050700, ORGLA03G0350800, ORGLA06G0145200,
ORGLA04G0281800, ORGLA03G0309900, ORGLA06G0265700, EPlOGLG00000029423, ORGLA02G0330300, ORGLA07G0167800, ORGLA02G0193800, ORGLA02G0349800, EPlOGLG00000007880, ORGLA09G0120400, ORGLA11G0201800, ORGLA03G0405700, ORGLA07G0142100, EPlOGLG00000040943, ORGLA01G0385000, ORGLA01G0292500, ORGLA04G0007900, ORGLA05G0205900, ORGLA05G0243900, ORGLA09G0165800, EPlOGLG00000027076, ORGLA10G0024600, ORGLA02G0077300, ORGLA02G0225200, EPlOGLG00000034450,
ORGLA01G0307000, ORGLA05G0011000, ORGLA04G0201300, ORGLA06G0033400, ORGLA11G0010400, ORGLA06G0059400, ORGLA01G0184600, ORGLA03G0136600, ORGLA12G0076000, ORGLA08G0161200, ORGLA12G0044300, ORGLA06G0239600, EPlOGLG00000010479, ORGLA09G0121600, ORGLA06G0179100, ORGLA01G0305500, EPlOGLG00000010658, ORGLA06G0222800, ORGLA10G0095300, ORGLA02G0355000, EPlOGLG00000031587, ORGLA04G0170800, ORGLA02G0007700, EPlOGLG00000028563, ORGLA02G0268700,
ORGLA08G0200300, ORGLA04G0153700, ORGLA03G0361200, ORGLA01G0186800, ORGLA11G0220000, ORGLA02G0244700, ORGLA08G0022500, EPlOGLG00000031580, EPlOGLG00000017947, ORGLA11G0156900, EPlOGLG00000019776, ORGLA05G0206100, ORGLA03G0308600, ORGLA10G0117400, ORGLA03G0170600, ORGLA11G0213500, ORGLA03G0264000, ORGLA03G0309700, ORGLA09G0161800, ORGLA09G0024100, ORGLA12G0033800, ORGLA11G0124700, ORGLA08G0053900, EPlOGLG00000028630, ORGLA05G0132400,
EPlOGLG00000032663, ORGLA02G0336100, ORGLA08G0070200, ORGLA01G0309600, ORGLA01G0057900, ORGLA10G0102000, EPlOGLG00000036359, ORGLA06G0198800, ORGLA04G0211600, ORGLA02G0056500, EPlOGLG00000028503, EPlOGLG00000037469, ORGLA07G0089000, EPlOGLG00000006181, ORGLA06G0192600, ORGLA03G0276100, ORGLA08G0086100, ORGLA06G0179400, ORGLA06G0192200, ORGLA01G0360200, ORGLA05G0058200, ORGLA10G0045400, ORGLA02G0019600, ORGLA01G0190700, EPlOGLG00000017793,
ORGLA06G0092400, ORGLA01G0084700, ORGLA11G0132500, EPlOGLG00000024020, ORGLA11G0148300, ORGLA03G0278000, EPlOGLG00000036776, ORGLA10G0133400, ORGLA05G0164400, ORGLA08G0224800, ORGLA02G0155100, EPlOGLG00000010738, ORGLA06G0185700, ORGLA06G0123700, EPlOGLG00000011243, ORGLA03G0211700, ORGLA10G0102100, EPlOGLG00000032185, ORGLA01G0013200, ORGLA01G0074700, ORGLA05G0091400, ORGLA09G0129200, EPlOGLG00000032390, EPlOGLG00000021169, EPlOGLG00000008519,
ORGLA05G0121600, ORGLA12G0030100, EPlOGLG00000002723, EPlOGLG00000033439, ORGLA05G0109500, ORGLA01G0313100, ORGLA06G0202000, EPlOGLG00000016274, ORGLA04G0160900, ORGLA04G0081500, ORGLA02G0081100, ORGLA04G0160700, EPlOGLG00000002245, EPlOGLG00000040345, ORGLA03G0320000, EPlOGLG00000013115, ORGLA02G0108900, ORGLA09G0017500, ORGLA03G0043500, EPlOGLG00000036237, ORGLA01G0364700, EPlOGLG00000030153, ORGLA01G0242800, ORGLA09G0163600, ORGLA06G0169800,
EPlOGLG00000017421, ORGLA11G0115000, ORGLA12G0067500, ORGLA07G0005600, ORGLA07G0169300, ORGLA01G0379500, ORGLA06G0227600, ORGLA04G0216700, ORGLA06G0212300, EPlOGLG00000007538, ORGLA01G0138400, ORGLA04G0122300, ORGLA12G0199300, ORGLA06G0297400, EPlOGLG00000019505, ORGLA03G0349400, EPlOGLG00000004037, EPlOGLG00000004409, ORGLA01G0276000, ORGLA05G0225600, ORGLA10G0146800, ORGLA01G0012800, ORGLA12G0103800, ORGLA03G0292500, EPlOGLG00000004464,
EPlOGLG00000029570, ORGLA06G0019600, EPlOGLG00000037134, ORGLA01G0341800, ORGLA08G0053100, ORGLA12G0009600, ORGLA06G0184600, ORGLA05G0231500, ORGLA09G0138900, ORGLA01G0410900, ORGLA01G0324200, ORGLA05G0140000, ORGLA03G0052300, ORGLA02G0185500, ORGLA12G0152400, ORGLA04G0014400, ORGLA02G0068700, ORGLA02G0031900, ORGLA05G0210000, EPlOGLG00000018865, ORGLA10G0040300, ORGLA11G0157600, ORGLA11G0122000, EPlOGLG00000022587, ORGLA04G0253800,
ORGLA05G0053000, ORGLA11G0158900, ORGLA12G0178100, ORGLA08G0141400, ORGLA03G0052200, EPlOGLG00000025270, ORGLA07G0203400, ORGLA01G0137800, ORGLA03G0058300, ORGLA12G0046000, EPlOGLG00000013234, EPlOGLG00000026022, EPlOGLG00000039597, ORGLA01G0186000, ORGLA08G0092900, EPlOGLG00000039492, ORGLA04G0217800, ORGLA06G0151800, ORGLA08G0219100, ORGLA02G0176500, ORGLA01G0360700, ORGLA10G0143800, EPlOGLG00000034502, EPlOGLG00000011863, ORGLA02G0192000,
ORGLA06G0202100, ORGLA06G0070100, ORGLA03G0135500, ORGLA11G0176100, ORGLA11G0006500, EPlOGLG00000020126, ORGLA01G0011800, EPlOGLG00000033789, EPlOGLG00000020620, ORGLA03G0328000, ORGLA03G0357900, EPlOGLG00000031569, ORGLA09G0087400, ORGLA03G0060300, ORGLA04G0076000, ORGLA03G0090300, EPlOGLG00000021596, ORGLA07G0183100, ORGLA02G0236300, ORGLA07G0108000, ORGLA02G0256300, ORGLA02G0148900, ORGLA04G0041600, ORGLA01G0238700, ORGLA06G0117000,
ORGLA03G0144400, EPlOGLG00000030120, ORGLA05G0116800, ORGLA12G0029400, ORGLA05G0199600, ORGLA09G0027500, EPlOGLG00000039443, ORGLA04G0187100, EPlOGLG00000007988, ORGLA03G0300600, ORGLA11G0034700, ORGLA07G0045100, ORGLA01G0011400, EPlOGLG00000010373, ORGLA03G0346400, ORGLA03G0197800, ORGLA12G0034600, ORGLA02G0271100, ORGLA01G0357600, ORGLA12G0161800, ORGLA04G0100400, ORGLA03G0277800, ORGLA01G0409400, ORGLA03G0207200, ORGLA02G0288900,
EPlOGLG00000019918, ORGLA12G0035200, ORGLA05G0049100, ORGLA06G0102400, ORGLA03G0260400, ORGLA02G0008300, ORGLA11G0116400, ORGLA06G0154600, ORGLA02G0013200, ORGLA02G0035100, ORGLA02G0329400, ORGLA03G0361400, ORGLA06G0190300, ORGLA07G0054700, ORGLA02G0204800, EPlOGLG00000034611, ORGLA03G0316400, ORGLA06G0274500, ORGLA05G0013500, ORGLA12G0069500, ORGLA08G0130000, ORGLA01G0162600, ORGLA12G0131700, ORGLA05G0184800, EPlOGLG00000032758,
ORGLA03G0319000, ORGLA01G0398000, ORGLA06G0170500, EPlOGLG00000009758, EPlOGLG00000033532, EPlOGLG00000031749, ORGLA10G0141400, EPlOGLG00000039713, EPlOGLG00000031716, ORGLA09G0103700, EPlOGLG00000016527, ORGLA05G0065900, ORGLA06G0232100, ORGLA02G0057400, ORGLA03G0011600, ORGLA11G0187800, ORGLA12G0173800, ORGLA03G0126700, EPlOGLG00000001622, ORGLA04G0122800, EPlOGLG00000020392, EPlOGLG00000016746, EPlOGLG00000014493, ORGLA12G0023800, EPlOGLG00000014936,
ORGLA02G0185100, EPlOGLG00000033445, ORGLA03G0380000, ORGLA07G0042800, ORGLA03G0069700, EPlOGLG00000035832, ORGLA08G0237100, ORGLA04G0202000, ORGLA01G0097700, ORGLA03G0286200, ORGLA07G0201600, ORGLA07G0047000, ORGLA03G0132700, EPlOGLG00000004050, ORGLA05G0146900, ORGLA10G0166000, ORGLA09G0084600, EPlOGLG00000030524, ORGLA01G0130300, ORGLA12G0166300, ORGLA06G0185100, ORGLA11G0003400, ORGLA07G0068300, ORGLA03G0330300, ORGLA11G0128400,
ORGLA07G0066700, ORGLA03G0039600, ORGLA03G0362100, ORGLA05G0014600, ORGLA09G0099500, ORGLA01G0303300, ORGLA06G0018400, EPlOGLG00000014192, ORGLA07G0099800, ORGLA01G0215100, ORGLA12G0025700, EPlOGLG00000020552, ORGLA12G0061000, EPlOGLG00000020174, ORGLA06G0211700, ORGLA05G0074200, ORGLA01G0053000, PSD2, ORGLA02G0191700, EPlOGLG00000003945, ORGLA07G0002300, ORGLA04G0015700, EPlOGLG00000002214, EPlOGLG00000011791, EPlOGLG00000017933,
ORGLA02G0242200, ORGLA05G0113900, EPlOGLG00000041020, ORGLA04G0269800, ORGLA04G0177400, ORGLA07G0118400, ORGLA05G0027800, ORGLA03G0360400, ORGLA02G0205400, ORGLA03G0356800, ORGLA08G0064900, ORGLA10G0137300, ORGLA01G0099900, ORGLA07G0157200, ORGLA03G0196100, ORGLA04G0237400, EPlOGLG00000021812, ORGLA06G0115400, ORGLA04G0112800, ORGLA06G0230200, ORGLA04G0249700, EPlOGLG00000020943, ORGLA10G0112200, EPlOGLG00000018030, EPlOGLG00000036912,
ORGLA04G0207700, ORGLA02G0317100, ORGLA03G0335400, ORGLA03G0258300, ORGLA10G0101700, ORGLA03G0239800, ORGLA06G0235600, ORGLA03G0109300, ORGLA10G0032200, ORGLA03G0032500, ORGLA01G0339800, ORGLA04G0219900, ORGLA01G0356200, EPlOGLG00000025535, EPlOGLG00000034360, ORGLA11G0061900, EPlOGLG00000009242, ORGLA02G0166800, ORGLA01G0192700, ORGLA10G0030800, ORGLA05G0021300, ORGLA05G0177800, ORGLA04G0043100, ORGLA07G0256600, ORGLA01G0069500,
ORGLA03G0018900, ORGLA06G0043700, ORGLA05G0028100, ORGLA02G0052800, ORGLA11G0119700, ORGLA03G0000700, ORGLA02G0073400, EPlOGLG00000028843, ORGLA04G0056700, ORGLA05G0099300, ORGLA04G0247200, ORGLA03G0339100, ORGLA05G0099100, ORGLA02G0088200, ORGLA05G0175900, ORGLA12G0120300, ORGLA02G0350600, EPlOGLG00000002511, ORGLA02G0106300, ORGLA11G0135000, ORGLA02G0012700, ORGLA02G0136800, ORGLA02G0035300, ORGLA02G0211200, ORGLA08G0211500,
EPlOGLG00000032105, ORGLA06G0214500, ORGLA12G0057400, ORGLA11G0086600, ORGLA03G0148600, ORGLA08G0031700, EPlOGLG00000034996, EPlOGLG00000007525, ORGLA02G0357700, ORGLA03G0047400, ORGLA07G0154800, EPlOGLG00000020036, ORGLA03G0159300, ORGLA07G0123900, ORGLA01G0134200, ORGLA05G0137900, ORGLA09G0139400, EPlOGLG00000001823, ORGLA10G0094900, EPlOGLG00000007124, EPlOGLG00000004539, ORGLA01G0071800, ORGLA01G0400000, ORGLA10G0109200, ORGLA06G0233900,
ORGLA10G0054800, EPlOGLG00000003780, ORGLA04G0228700, ORGLA05G0234500, EPlOGLG00000013820, ORGLA02G0253200, ORGLA05G0160600, ORGLA07G0056400, EPlOGLG00000002526, ORGLA07G0070000, ORGLA03G0119100, EPlOGLG00000007908, ORGLA06G0293000, EPlOGLG00000001899, ORGLA07G0267300, ORGLA05G0019700, ORGLA08G0236000, EPlOGLG00000023457, ORGLA01G0097100, ORGLA07G0133000, ORGLA02G0253900, ORGLA09G0125000, ORGLA07G0161000, ORGLA06G0128800, ORGLA05G0079000,
EPlOGLG00000034058, EPlOGLG00000014349, ORGLA02G0160200, ORGLA03G0311200, ORGLA09G0078100, ORGLA03G0282100, ORGLA07G0200800, EPlOGLG00000016082, ORGLA09G0098200, ORGLA11G0031100, ORGLA02G0194100, ORGLA02G0162000, ORGLA04G0015800, ORGLA12G0151100, ORGLA05G0248400, ORGLA05G0180900, ORGLA09G0058100, ORGLA09G0057800, ORGLA02G0103700, ORGLA05G0230300, ORGLA06G0165400, EPlOGLG00000007699, ORGLA11G0173700, ORGLA03G0288500, ORGLA01G0310400,
ORGLA11G0153000, EPlOGLG00000015190, ORGLA04G0252600, ORGLA05G0112400, ORGLA12G0126300, EPlOGLG00000014874, EPlOGLG00000020232, ORGLA07G0145200, ORGLA10G0135800, EPlOGLG00000017998, ORGLA01G0336900, ORGLA09G0114100, ORGLA07G0099700, ORGLA06G0180600, EPlOGLG00000016703, ORGLA07G0250100, ORGLA07G0210600, ORGLA02G0089800, ORGLA06G0165600, ORGLA05G0121100, ORGLA01G0245300, ORGLA05G0229000, ORGLA03G0069200, EPlOGLG00000008096, EPlOGLG00000033696,
ORGLA07G0029600, ORGLA03G0146600, ORGLA02G0236100, ORGLA12G0135700, ORGLA07G0031500, ORGLA11G0032100, EPlOGLG00000013737, EPlOGLG00000029179, EPlOGLG00000018848, ORGLA12G0004300, ORGLA03G0006700, EPlOGLG00000004455, ORGLA04G0241300, ORGLA11G0016800, ORGLA09G0150800, ORGLA02G0252000, ORGLA03G0278300, EPlOGLG00000002584, EPlOGLG00000031693, ORGLA09G0087100, ORGLA05G0073600, ORGLA10G0132700, ORGLA10G0150700, ORGLA08G0186800, EPlOGLG00000009604,
ORGLA07G0157300, ORGLA08G0063700, EPlOGLG00000034431, EPlOGLG00000001664, ORGLA02G0124900, ORGLA11G0218800, ORGLA08G0199800, ORGLA01G0133800, EPlOGLG00000037680, ORGLA01G0260200, ORGLA06G0052000, ORGLA04G0275700, ORGLA03G0010000, ORGLA01G0326800, ORGLA01G0143700, ORGLA01G0280600, ORGLA04G0189100, ORGLA07G0178600, EPlOGLG00000030333, ORGLA03G0256900, ORGLA06G0036500, ORGLA08G0172600, ORGLA01G0034100, ORGLA03G0040500, ORGLA03G0341600,
ORGLA05G0086400, ORGLA02G0113500, ORGLA01G0289000, ORGLA06G0001700, ORGLA02G0014500, ORGLA12G0176800, ORGLA02G0315600, ORGLA12G0159100, ORGLA09G0074400, ORGLA07G0015200, ORGLA03G0214100, EPlOGLG00000035840, EPlOGLG00000008794, ORGLA12G0066200, ORGLA03G0389200, ORGLA10G0012400, ORGLA09G0006900, EPlOGLG00000004454, EPlOGLG00000028624, EPlOGLG00000037966, ORGLA01G0186200, EPlOGLG00000001798, ORGLA08G0180000, ORGLA01G0231700, EPlOGLG00000031454,
ORGLA12G0180600, EPlOGLG00000041173, EPlOGLG00000018822, ORGLA09G0174000, ORGLA07G0047800, EPlOGLG00000007157, ORGLA01G0153100, ORGLA10G0034000, EPlOGLG00000020533, ORGLA04G0030900, ORGLA11G0061500, ORGLA04G0074900, ORGLA05G0130000, EPlOGLG00000026491, EPlOGLG00000003140, ORGLA06G0164700, ORGLA02G0061100, EPlOGLG00000021150, ORGLA03G0270000, ORGLA08G0119700, ORGLA07G0115100, ORGLA01G0161300, EPlOGLG00000003114, ORGLA03G0360000, ORGLA12G0034100
